MapMan bin: Redox homeostasis > glutathione-based redox regulation > glutathione S-transferase activities > class tau glutathione S-transferase
Species: Hordeum vulgare
Database: MapMan bin assignment (PLAZA 5.0)
Identifier: 10.3.3.3
Parent bin: Redox homeostasis > glutathione-based redox regulation > glutathione S-transferase activities

Genes assigned to this bin (58):
Horvu_MOREX_1H01G019500, Horvu_MOREX_1H01G309700, Horvu_MOREX_1H01G309800, Horvu_MOREX_1H01G309900, Horvu_MOREX_1H01G310100, Horvu_MOREX_1H01G310200, Horvu_MOREX_1H01G310400, Horvu_MOREX_1H01G310600, Horvu_MOREX_1H01G310700, Horvu_MOREX_1H01G310800, Horvu_MOREX_1H01G310900, Horvu_MOREX_1H01G311000, Horvu_MOREX_1H01G411400, Horvu_MOREX_2H01G170000, Horvu_MOREX_2H01G300300, Horvu_MOREX_2H01G694500, Horvu_MOREX_2H01G764600, Horvu_MOREX_2H01G778000, Horvu_MOREX_2H01G778100, Horvu_MOREX_2H01G778200, Horvu_MOREX_2H01G778300, Horvu_MOREX_3H01G021000, Horvu_MOREX_3H01G158800, Horvu_MOREX_3H01G379900, Horvu_MOREX_3H01G512000,
Horvu_MOREX_3H01G596400, Horvu_MOREX_3H01G596600, Horvu_MOREX_3H01G596900, Horvu_MOREX_3H01G616500, Horvu_MOREX_3H01G648300, Horvu_MOREX_3H01G651400, Horvu_MOREX_3H01G651500, Horvu_MOREX_3H01G651600, Horvu_MOREX_3H01G652100, Horvu_MOREX_3H01G652500, Horvu_MOREX_3H01G679700, Horvu_MOREX_3H01G682600, Horvu_MOREX_3H01G689500, Horvu_MOREX_4H01G446700, Horvu_MOREX_4H01G491300, Horvu_MOREX_5H01G058700, Horvu_MOREX_5H01G249700, Horvu_MOREX_5H01G329200, Horvu_MOREX_5H01G406100, Horvu_MOREX_5H01G547200, Horvu_MOREX_5H01G605800, Horvu_MOREX_5H01G605900, Horvu_MOREX_5H01G639800, Horvu_MOREX_6H01G180500, Horvu_MOREX_6H01G575000,
Horvu_MOREX_6H01G575100, Horvu_MOREX_7H01G017300, Horvu_MOREX_7H01G020000, Horvu_MOREX_7H01G044200, Horvu_MOREX_7H01G084900, Horvu_MOREX_7H01G145700, Horvu_MOREX_7H01G488900, Horvu_MOREX_7H01G647100
